AGORA2 Leptotrichia shahii DSM 19757: Pyruvate metabolism
Organism: Leptotrichia shahii DSM 19757
14 reactions and 16 genes.
Reactions are grouped by the subsystem they have in other AGORA2 strains.

1. acetaldehyde dehydrogenase (acetylating), EC 1.2.1.10
   Acetaldehyde + Coenzyme A + Nicotinamide adenine dinucleotide <-> Acetyl-CoA + proton + Nicotinamide adenine dinucleotide - reduced  (cytoplasm)
   Genes: B031_RS0105325
   MetaNetX MNXR353

2. Acetyl-CoA:carbon-dioxide ligase (ADP-forming), EC 6.4.1.2
   Acetyl-CoA + Carboxybiotin-carboxyl-carrier protein -> Holocarboxylase (biotin covalent bound to Lys residue of apoC) + Malonyl-CoA  (cytoplasm)
   Genes: B031_RS0106225 and B031_RS0106220
   MetaNetX MNXR48676

3. Pyruvate-flavodoxin oxidoreductase (EC 1.2.7.-), EC 1.2.7.1
   Acetyl-CoA + Carbon dioxide + Reduced ferredoxin <-> Coenzyme A + Oxidized ferredoxin + proton + Pyruvate  (cytoplasm)
   Genes: B031_RS0105145
   MetaNetX MNXR84837

4. D-Lactate Dehydrogenase, EC 1.1.1.28
   D-lactate + Nicotinamide adenine dinucleotide <-> proton + Nicotinamide adenine dinucleotide - reduced + Pyruvate  (cytoplasm)
   Genes: B031_RS0103150
   Rhea 16372; KEGG R00704; MetaNetX MNXR101037

5. pyruvate formate lyase, EC 2.3.1.54
   Coenzyme A + Pyruvate -> Acetyl-CoA + Formate  (cytoplasm)
   Genes: B031_RS0109140 or B031_RS0105370 or B031_RS0109145 or B031_RS0105375
   MetaNetX MNXR4175

6. phosphotransacetylase, EC 2.3.1.8
   Acetyl-CoA + hydrogenphosphate <-> Acetyl phosphate + Coenzyme A  (cytoplasm)
   Genes: B031_RS0107350
   MetaNetX MNXR4502

7. acetate kinase, EC 2.7.2.1
   Acetate + ATP <-> Acetyl phosphate + ADP  (cytoplasm)
   Genes: B031_RS0107345
   MetaNetX MNXR390

8. alcohol dehydrogenase (glycerol), EC 1.1.1.1
   D-Glyceraldehyde + proton + Nicotinamide adenine dinucleotide - reduced <-> Glycerol + Nicotinamide adenine dinucleotide  (cytoplasm)
   Genes: B031_RS0105325 or B031_RS10930
   MetaNetX MNXR68334

9. phosphoenolpyruvate carboxylase, reversible, EC 4.1.1.31
   proton + Oxaloacetate + hydrogenphosphate <-> Carbon dioxide + Water + Phosphoenolpyruvate  (cytoplasm)
   Genes: B031_RS0105295
   MetaNetX MNXR4381

10. Dihydroxyacetone phosphotransferase, EC 2.7.1.121
   glycerone + Phosphoenolpyruvate -> Dihydroxyacetone phosphate + Pyruvate  (cytoplasm)
   Genes: B031_RS0100135 or B031_RS0100135
   MetaNetX MNXR1539

11. D-Lactate dehydrogenase irreversible, EC 1.1.2.4, 1.1.2.5
   2 Ferricytochrome c + D-lactate -> 2 Ferrocytochrome C + 2 proton + Pyruvate  (cytoplasm)
   Genes: B031_RS0103150
   MetaNetX MNXR68632

12. Hydroxyacylglutathione Hydrolase, EC 3.1.2.6
   Water + (R)-S-lactoylglutathionate(1-) -> Reduced glutathione + proton + D-lactate  (cytoplasm)
   Genes: B031_RS0103850
   Rhea 25248; KEGG R01736; MetaNetX MNXR100353

13. Lactoylglutathione Lyase, EC 4.4.1.5
   Reduced glutathione + methylglyoxal -> (R)-S-lactoylglutathionate(1-)  (cytoplasm)
   Genes: B031_RS0106100
   Rhea 19072; KEGG R02530; MetaNetX MNXR100355

14. D-lactate dehydrogenase, EC 1.1.2.4
   D-lactate + Ubiquinone-8 -> Pyruvate + Ubiquinol-8  (cytoplasm)
   Genes: B031_RS0103150
   MetaNetX MNXR69308

Genes: B031_RS0105325, B031_RS0106225, B031_RS0106220, B031_RS0107345, B031_RS10930, B031_RS0100135, B031_RS0103150, B031_RS0103850, B031_RS0106100, B031_RS0109140, B031_RS0105370, B031_RS0109145, B031_RS0105375, B031_RS0105145, B031_RS0105295, B031_RS0107350